Cellular respiration > tricarboxylic acid cycle > succinyl-CoA ligase heterodimer > subunit alpha
Lactuca sativa, MapMan bin assignment (PLAZA 5.0)

Identifier: 2.3.5.1
Parent bin: Cellular respiration > tricarboxylic acid cycle > succinyl-CoA ligase heterodimer

Genes assigned to this bin (2):
- Lsat_1_v5_gn_3_30161
- Lsat_1_v5_gn_3_36280
